DNA replication in Candidatus Micropelagius thuwalensis

Class: Genetic information processing. Proteins placed by automatic annotation (unreviewed entries).

Member: ribonucleoside-diphosphate reductase (EC 1.17.4.1). Genes: etfA (RS24_01888, U2WTI3), hbdA (RS24_01889, U2XVM7)
  a 2'-deoxyribonucleoside 5'-diphosphate + [thioredoxin]-disulfide + H2O = a ribonucleoside 5'-diphosphate + [thioredoxin]-dithiol [RHEA:23252]
